Amino acid metabolism > amino acid degradation > arginine
Oryza sativa Japonica Group, MapMan bin assignment (MapMan store resource 541)

Identifier: 4.6.1
Parent bin: Amino acid metabolism > amino acid degradation
Child terms with annotated genes: Amino acid metabolism > amino acid degradation > arginine > arginase (1); Amino acid metabolism > amino acid degradation > arginine > urease (1); Amino acid metabolism > amino acid degradation > arginine > urease accessory protein activities (3); Amino acid metabolism > amino acid degradation > arginine > cyanase (CYN) (1)

Amino acid metabolism > amino acid degradation > arginine > arginase (1):
LOC4334912

Amino acid metabolism > amino acid degradation > arginine > urease (1):
chrsy.fgenesh.mrna.49

Amino acid metabolism > amino acid degradation > arginine > urease accessory protein activities (3):
- LOC4328424 (urease accessory protein F)
- LOC4328450 (urease accessory protein D-like)
- LOC4339627 (urease accessory protein G-like)

Amino acid metabolism > amino acid degradation > arginine > cyanase (CYN) (1):
LOC4348870
